# Vesicle trafficking > post-Golgi trafficking > clathrin coated vesicle (CCV) machinery > TPLATE cargo co-adaptor complex > component LOLITA

Organism: Fragaria vesca
Source: MapMan bin assignment (PLAZA 5.0)

Genes assigned to this bin (1):
- FvH4_6g29940

Identifier: 22.3.1.7.3
Parent bin: Vesicle trafficking > post-Golgi trafficking > clathrin coated vesicle (CCV) machinery > TPLATE cargo co-adaptor complex
